One subsystem of EMBL GEMs Spirochaeta lutea JC230, a genome-scale metabolic model of Spirochaeta lutea JC230: 11 reactions and 12 genes.
The model file names no subsystems; reactions are grouped by the subsystem or pathway that their identifiers have in BiGG, VMH, KEGG or MetaCyc, so a group may be only a fragment of its pathway.

- H2O + L-Histidinol phosphate -> L-Histidinol + Phosphate in the cytosol. Histidinol-phosphatase (EC 3.1.3.15), encoded by WP_081941744.1.
- H2O + L-Histidinol + 2 NAD+ -> 3 H+ + L-Histidine + 2 NADH in the cytosol. Histidinol dehydrogenase (EC 1.1.1.23), encoded by WP_037548572.1.
- L-Histidine -> Ammonium + Urocanate in the cytosol. Histidase r (EC 4.3.1.3), encoded by WP_052078838.1.
- H2O + Urocanate -> 4-Imidazolone-5-propanoate in the cytosol. Urocanase (EC 4.2.1.49), no gene assigned.
- ATP + Alpha-D-Ribose 5-phosphate <-> AMP + H+ + 5-Phospho-alpha-D-ribose 1-diphosphate in the cytosol. Phosphoribosylpyrophosphate synthetase (EC 2.7.6.1), encoded by WP_037544385.1 or WP_037548706.1.
- ATP + 5-Phospho-alpha-D-ribose 1-diphosphate -> Diphosphate + 1-(5-Phosphoribosyl)-ATP in the cytosol. ATP phosphoribosyltransferase (EC 2.4.2.17), encoded by WP_037548717.1.
- H2O + 1-(5-Phosphoribosyl)-ATP -> H+ + Diphosphate + 1-(5-Phosphoribosyl)-AMP in the cytosol. Phosphoribosyl-ATP pyrophosphatase (EC 3.6.1.31), encoded by WP_037547983.1 or WP_081941994.1.
- H2O + 1-(5-Phosphoribosyl)-AMP -> 1-(5-Phosphoribosyl)-5-[(5-phosphoribosylamino)methylideneamino]imidazole-4-carboxamide in the cytosol. Phosphoribosyl-AMP cyclohydrolase (EC 3.5.4.19), encoded by WP_037547983.1 or WP_081941994.1.
- 1-(5-Phosphoribosyl)-5-[(5-phosphoribosylamino)methylideneamino]imidazole-4-carboxamide <-> 5-[(5-phospho-1-deoxyribulos-1-ylamino)methylideneamino]-1-(5-phosphoribosyl)imidazole-4-carboxamide in the cytosol. 1-(5-phosphoribosyl)-5-[(5-phosphoribosylamino)methylideneamino)imidazole-4-carboxamide isomerase (EC 5.3.1.16), encoded by WP_037547982.1.
- L-Glutamine + 5-[(5-phospho-1-deoxyribulos-1-ylamino)methylideneamino]-1-(5-phosphoribosyl)imidazole-4-carboxamide -> 5-Amino-1-(5-Phospho-D-ribosyl)imidazole-4-carboxamide + D-erythro-1-(Imidazol-4-yl)glycerol 3-phosphate + L-Glutamate + H+ in the cytosol. Imidazole-glycerol-3-phosphate synthase (EC 4.1.3.-), encoded by WP_037550210.1 or (WP_037550210.1 and WP_037550213.1).
- D-erythro-1-(Imidazol-4-yl)glycerol 3-phosphate -> H2O + 3-(Imidazol-4-yl)-2-oxopropyl phosphate in the cytosol. Imidazoleglycerol-phosphate dehydratase (EC 4.2.1.19), encoded by WP_037548719.1.

Genes: WP_037548717.1, WP_052078838.1, WP_037548572.1, WP_081941744.1, WP_037550210.1, WP_037550213.1, WP_037548719.1, WP_037547983.1, WP_081941994.1, WP_037547982.1, WP_037544385.1, WP_037548706.1

Subsystem: Histidine metabolism